Organism: Oryza meyeriana var. granulata

Inferred computationally, by protein orthology, from the curated rice pathway; names of forms and residue numbers follow that pathway's proteins.

Steps, following the curated links (steps without a link are placed after those that make their inputs):

Step 1: genistein+dimethylallyl-PP->lupiwighteone+diphosphate
Reaction: genistein + DMAPP → lupiwighteone + PPi
Takes place in: cytosol
Where:
  DMAPP = prenyl diphosphate
Followed by: step 2, step 3

Step 2: genistein+dimethylallyl-PP->isowighteone+diphosphate
Reaction: genistein + DMAPP → isowighteone + PPi
Takes place in: cytosol
Followed by: step 3

Step 3: genistein+dimethylallyl-PP->wighteone+diphosphate
Reaction: genistein + DMAPP → wighteone + PPi
Takes place in: cytosol

Step 4: 2'-hydroxygenistein+dimethylallyl-PP->luteone+diphosphate
Reaction: 2'-hydroxygenistein + DMAPP → luteone + PPi
Takes place in: cytosol

Step 5: 2'-hydroxygenistein+dimethylallyl-PP->phaseoluteone+diphosphate
Reaction: 2'-hydroxygenistein + DMAPP → phaseoluteone + PPi
Takes place in: cytosol

Name of the pathway: Wighteone and luteone biosynthesis
Plant Reactome R-OGR-1119472; GO: flavonoid phytoalexin biosynthetic process (GO:0009716)

Parent pathway: Secondary metabolism